One subsystem of EMBL GEMs Streptosporangium amethystogenes NRRL B 2639, a genome-scale metabolic model of Streptosporangium amethystogenes NRRL B 2639: 3 reactions and 8 genes.
The model file names no subsystems; reactions are grouped by the subsystem or pathway that their identifiers have in BiGG, VMH, KEGG or MetaCyc, so a group may be only a fragment of its pathway.

1. Glycolate oxidase, EC 1.1.3.15
   Glycolate + O2 => Glyoxylate + Hydrogen peroxide  (cytosol)
   Genes: WP_030908143.1 or WP_084195529.1 or (WP_030904045.1 and WP_030904047.1 and WP_030904049.1)

2. Glyoxylate oxidase
   Glyoxylate + H2O + Nicotinamide adenine dinucleotide => 2 H+ + Nicotinamide adenine dinucleotide - reduced + Oxalate  (cytosol)
   Genes: WP_030914660.1 or WP_030921735.1

3. Glycine oxidase, EC 1.4.3.19, 1.4.3.3
   Glycine + H2O + O2 => Glyoxylate + Hydrogen peroxide + Ammonium  (cytosol)
   Genes: WP_030904900.1

Genes: WP_030914660.1, WP_030921735.1, WP_030908143.1, WP_084195529.1, WP_030904045.1, WP_030904047.1, WP_030904049.1, WP_030904900.1

Subsystem: Glyoxylate and dicarboxylate metabolism